Pathway: Fatty acid degradation - Devosia polycyclovorans
KEGG pathway dpv00071
Organism: Devosia polycyclovorans (Prokaryotes > Bacteria > Alphaproteobacteria > Devosia)
Genes are placed on KEGG's reference pathway by orthology. The organism may not use every step.
Class: Metabolism > Lipid metabolism

beta-Oxidation (module M00087, partly present):
(1) Palmitoyl-CoA => trans-Hexadec-2-enoyl-CoA. Palmitoyl-CoA + FAD <=> trans-Hexadec-2-enoyl-CoA + FADH2 (R01279, EC 1.3.99.-). Catalysed by acyl-CoA dehydrogenase: ACE4RL_05200.
(2) trans-Hexadec-2-enoyl-CoA <=> (S)-3-Hydroxyhexadecanoyl-CoA. (S)-3-Hydroxyhexadecanoyl-CoA <=> trans-Hexadec-2-enoyl-CoA + H2O (R04738, EC 4.2.1.17). Catalysed by 3-hydroxyacyl-CoA dehydrogenase / enoyl-CoA hydratase / 3-hydroxybutyryl-CoA epimerase: ACE4RL_05205.
(3) (S)-3-Hydroxyhexadecanoyl-CoA <=> 3-Oxopalmitoyl-CoA. (S)-3-Hydroxyhexadecanoyl-CoA + NAD+ <=> 3-Oxopalmitoyl-CoA + NADH + H+ (R04737, EC 1.1.1.35). Catalysed by 3-hydroxyacyl-CoA dehydrogenase / enoyl-CoA hydratase / 3-hydroxybutyryl-CoA epimerase: ACE4RL_05205.
(4) 3-Oxopalmitoyl-CoA <=> Tetradecanoyl-CoA + Acetyl-CoA. Reaction R03991. No gene is listed for this step.
(5) Tetradecanoyl-CoA => trans-Tetradec-2-enoyl-CoA. Tetradecanoyl-CoA + FAD <=> trans-Tetradec-2-enoyl-CoA + FADH2 (R03990, EC 1.3.99.-). Catalysed by acyl-CoA dehydrogenase: ACE4RL_05200.
(6) trans-Tetradec-2-enoyl-CoA <=> (S)-3-Hydroxytetradecanoyl-CoA. (S)-3-Hydroxytetradecanoyl-CoA <=> trans-Tetradec-2-enoyl-CoA + H2O (R04740, EC 4.2.1.17). Catalysed by 3-hydroxyacyl-CoA dehydrogenase / enoyl-CoA hydratase / 3-hydroxybutyryl-CoA epimerase: ACE4RL_05205.
(7) (S)-3-Hydroxytetradecanoyl-CoA <=> 3-Oxotetradecanoyl-CoA. (S)-3-Hydroxytetradecanoyl-CoA + NAD+ <=> 3-Oxotetradecanoyl-CoA + NADH (R04739, EC 1.1.1.35). Catalysed by 3-hydroxyacyl-CoA dehydrogenase / enoyl-CoA hydratase / 3-hydroxybutyryl-CoA epimerase: ACE4RL_05205.
(8) 3-Oxotetradecanoyl-CoA <=> Lauroyl-CoA + Acetyl-CoA. Reaction R03858. No gene is listed for this step.
(9) Lauroyl-CoA => 2-trans-Dodecenoyl-CoA. Lauroyl-CoA + FAD <=> 2-trans-Dodecenoyl-CoA + FADH2 (R03857, EC 1.3.99.-). Catalysed by acyl-CoA dehydrogenase: ACE4RL_05200.
(10) 2-trans-Dodecenoyl-CoA <=> (S)-3-Hydroxydodecanoyl-CoA. (S)-3-Hydroxydodecanoyl-CoA <=> 2-trans-Dodecenoyl-CoA + H2O (R04170, EC 4.2.1.17). Catalysed by 3-hydroxyacyl-CoA dehydrogenase / enoyl-CoA hydratase / 3-hydroxybutyryl-CoA epimerase: ACE4RL_05205.
(11) (S)-3-Hydroxydodecanoyl-CoA <=> 3-Oxododecanoyl-CoA. (S)-3-Hydroxydodecanoyl-CoA + NAD+ <=> 3-Oxododecanoyl-CoA + NADH + H+ (R04741, EC 1.1.1.35). Catalysed by 3-hydroxyacyl-CoA dehydrogenase / enoyl-CoA hydratase / 3-hydroxybutyryl-CoA epimerase: ACE4RL_05205.
(12) 3-Oxododecanoyl-CoA <=> Decanoyl-CoA + Acetyl-CoA. Reaction R04742. No gene is listed for this step.
(13) Decanoyl-CoA => trans-Dec-2-enoyl-CoA. Decanoyl-CoA + FAD <=> trans-Dec-2-enoyl-CoA + FADH2 (R04754, EC 1.3.99.-). Catalysed by acyl-CoA dehydrogenase: ACE4RL_05200.
(14) trans-Dec-2-enoyl-CoA <=> (S)-Hydroxydecanoyl-CoA. (S)-Hydroxydecanoyl-CoA <=> trans-Dec-2-enoyl-CoA + H2O (R04744, EC 4.2.1.17). Catalysed by 3-hydroxyacyl-CoA dehydrogenase / enoyl-CoA hydratase / 3-hydroxybutyryl-CoA epimerase: ACE4RL_05205.
(15) (S)-Hydroxydecanoyl-CoA <=> 3-Oxodecanoyl-CoA. Reaction R04743. No gene is listed for this step.
(16) 3-Oxodecanoyl-CoA <=> Octanoyl-CoA + Acetyl-CoA. Reaction R03778. No gene is listed for this step.
(17) Octanoyl-CoA => trans-Oct-2-enoyl-CoA. Octanoyl-CoA + FAD <=> trans-Oct-2-enoyl-CoA + FADH2 (R03777, EC 1.3.99.-). Catalysed by acyl-CoA dehydrogenase: ACE4RL_05200.
(18) trans-Oct-2-enoyl-CoA <=> (S)-3-Hydroxyoctanoyl-CoA. (S)-3-Hydroxyoctanoyl-CoA <=> trans-Oct-2-enoyl-CoA + H2O (R04746, EC 4.2.1.17). Catalysed by 3-hydroxyacyl-CoA dehydrogenase / enoyl-CoA hydratase / 3-hydroxybutyryl-CoA epimerase: ACE4RL_05205.
(19) (S)-3-Hydroxyoctanoyl-CoA <=> 3-Oxooctanoyl-CoA. (S)-3-Hydroxyoctanoyl-CoA + NAD+ <=> 3-Oxooctanoyl-CoA + NADH + H+ (R04745, EC 1.1.1.35). Catalysed by 3-hydroxyacyl-CoA dehydrogenase / enoyl-CoA hydratase / 3-hydroxybutyryl-CoA epimerase: ACE4RL_05205.
(20) 3-Oxooctanoyl-CoA <=> Hexanoyl-CoA + Acetyl-CoA. Reaction R04747. No gene is listed for this step.
(21) Hexanoyl-CoA => trans-Hex-2-enoyl-CoA. Hexanoyl-CoA + FAD <=> trans-Hex-2-enoyl-CoA + FADH2 (R04751, EC 1.3.99.-). Catalysed by acyl-CoA dehydrogenase: ACE4RL_05200.
(22) trans-Hex-2-enoyl-CoA <=> (S)-Hydroxyhexanoyl-CoA. (S)-Hydroxyhexanoyl-CoA <=> trans-Hex-2-enoyl-CoA + H2O (R04749, EC 4.2.1.17). Catalysed by 3-hydroxyacyl-CoA dehydrogenase / enoyl-CoA hydratase / 3-hydroxybutyryl-CoA epimerase: ACE4RL_05205.
(23) (S)-Hydroxyhexanoyl-CoA <=> 3-Oxohexanoyl-CoA. (S)-Hydroxyhexanoyl-CoA + NAD+ <=> 3-Oxohexanoyl-CoA + NADH + H+ (R04748, EC 1.1.1.35). Catalysed by 3-hydroxyacyl-CoA dehydrogenase / enoyl-CoA hydratase / 3-hydroxybutyryl-CoA epimerase: ACE4RL_05205.
(24) 3-Oxohexanoyl-CoA <=> Butanoyl-CoA + Acetyl-CoA. Acetyl-CoA + Butanoyl-CoA <=> CoA + 3-Oxohexanoyl-CoA (R01177, EC 2.3.1.9). Catalysed by acetyl-CoA C-acetyltransferase: ACE4RL_00515, ACE4RL_05210, ACE4RL_14075.
(25) Butanoyl-CoA => Crotonoyl-CoA. Butanoyl-CoA + FAD <=> FADH2 + Crotonoyl-CoA (R01175, EC 1.3.99.-). Catalysed by acyl-CoA dehydrogenase: ACE4RL_05200.
(26) Crotonoyl-CoA <=> (S)-3-Hydroxybutanoyl-CoA. (S)-3-Hydroxybutanoyl-CoA <=> Crotonoyl-CoA + H2O (R03026, EC 4.2.1.17). Catalysed by 3-hydroxyacyl-CoA dehydrogenase / enoyl-CoA hydratase / 3-hydroxybutyryl-CoA epimerase: ACE4RL_05205.
(27) (S)-3-Hydroxybutanoyl-CoA <=> Acetoacetyl-CoA. (S)-3-Hydroxybutanoyl-CoA + NAD+ <=> Acetoacetyl-CoA + NADH + H+ (R01975, EC 1.1.1.35). Catalysed by 3-hydroxyacyl-CoA dehydrogenase / enoyl-CoA hydratase / 3-hydroxybutyryl-CoA epimerase: ACE4RL_05205.
(28) Acetoacetyl-CoA <=> Acetyl-CoA. 2 Acetyl-CoA <=> CoA + Acetoacetyl-CoA (R00238, EC 2.3.1.9). Catalysed by acetyl-CoA C-acetyltransferase: ACE4RL_00515, ACE4RL_05210, ACE4RL_14075.

Further reactions:
  Hexadecanoic acid <=> Palmitoyl-CoA. ATP + Hexadecanoic acid + CoA <=> AMP + Palmitoyl-CoA + Diphosphate (R01280, EC 6.2.1.3). Catalysed by long-chain-fatty-acid---CoA ligase: ACE4RL_05195.
  (S)-3-Hydroxybutanoyl-CoA <=> (R)-3-Hydroxybutanoyl-CoA (R03276, EC 5.1.2.3). Catalysed by 3-hydroxyacyl-CoA dehydrogenase / enoyl-CoA hydratase / 3-hydroxybutyryl-CoA epimerase: ACE4RL_05205.
  Primary alcohol <=> Aldehyde. Primary alcohol + NAD+ <=> Aldehyde + NADH + H+ (R00623, EC 1.1.1.1). Catalysed by S-(hydroxymethyl)glutathione dehydrogenase / alcohol dehydrogenase: ACE4RL_10660.
  Aldehyde <=> Fatty acid. Aldehyde + NAD+ + H2O <=> Fatty acid + NADH + H+ (R00631, EC 1.2.1.3). Catalysed by aldehyde dehydrogenase (NAD+): ACE4RL_17725.

Modules complete in this genome:
  beta-Oxidation, acyl-CoA synthesis (M00086)
